176090.4 (emmamglass/ProbioticsAndWomensHealth), a genome-scale metabolic model of Streptococcus sinensis: subsystems with one or two reactions
The model file names no subsystems; reactions are grouped by the subsystem or pathway that their identifiers have in BiGG, VMH, KEGG or MetaCyc, so a group may be only a fragment of its pathway.
Identifiers like sip:N597_08565 are KEGG genes, often of other species, which seem to stand in for this genome's matching genes.

lactose degradation II
1. 3-Ketolactose Hydrolase (rxn38162_c), EC 3.2.1.23
   3-Ketolactose + H2O <-> beta-D-Glucose + 3-Keto-beta-D-galactose  (cytosol)
   Genes: sip:N597_08565 or alus:STSP2_02529

cyanate degradation
1. Carbonic acid hydro-lyase (rxn37640_c), EC 4.2.1.1
   H+ + H2CO3 <-> CO2 + H2O  (cytosol)
   Genes: soi:I872_09420

Chlorocyclohexane and chlorobenzene degradation
1. Chloroacetic acid halidohydrolase (rxn03599_c), EC 3.8.1.2, 3.8.1.3
   Chloroacetic acid + H2O <-> Cl- + H+ + Glycolate  (cytosol)
   Genes: cdj:BFC22_05355
2. rxn03706 (rxn03706_c), EC 1.13.11.2
   4-Chlorocatechol + O2 -> 5-Chloro-2-hydroxymuconic semialdehyde + H+  (cytosol)
   Genes: stj:SALIVA_1382

Butirosin and neomycin biosynthesis
1. FMNH2:NAD+ oxidoreductase (rxn03974_c), EC 1.5.1.-, 1.5.1.29, 1.5.1.39
   FMNH2 + NAD <-> FMN + NADH + H+  (cytosol)
   Genes: ldb:Ldb2060
2. FMN reductase (rxn13939_c), EC 1.5.1.-, 1.5.1.29, 1.5.1.38
   NADPH + FMN + H+ <-> NADP + FMNH2  (cytosol)
   Genes: pib:BBD41_11770

Lipopolysaccharide biosynthesis
1. CTP:3-deoxy-D-manno-octulosonate cytidylyltransferase (rxn02405_c), EC 2.7.7.38
   CTP + KDO -> CMP-KDO + PPi + H+  (cytosol)
   Genes: lyj:FKV23_08795
2. Udp-2,3-Bis(3-Hydroxytetradecanoyl)Glucosamine:2,3-Bis-(3-Hydroxytetradecanoyl)-Alpha-D-Glucosaminyl-1-Phosphate 2,3-Bis(3-Hydroxytetradecanoyl)-Glucosaminyltransferase (rxn03159_c), EC 2.4.1.182
   UDP-2,3-bis(3-hydroxytetradecanoyl)glucosamine + Lipid X <-> Lipid A disaccharide + UDP  (cytosol)
   Genes: bacc:BRDCF_p905

Synthesis and degradation of ketone bodies
1. Hydroxymethylglutaryl Coa Synthase, Mitochondrial (rxn30395_c), EC 2.3.3.10, 4.1.3.5
   Acetoacetyl-CoA + H2O + Acetyl-CoA -> HMG-CoA + CoA + H+  (cytosol)
   Genes: ssa:SSA_0338

Styrene degradation
1. Acrylamidase (rxn38278_c), EC 3.5.1.4
   Acrylamide + H2O -> Acrylate + NH3  (cytosol)
   Genes: fbt:D770_25305 or vei:Veis_0353 or lagg:B0E33_10030
2. rxn03704 (rxn03704_c), EC 1.13.11.2
   O2 + 3-Vinylcatechol -> 2-Hydroxy-6-oxoocta-2,4,7-trienoate + H+  (cytosol)
   Genes: stj:SALIVA_1382

Carbon fixation in photosynthetic organisms
1. Transketolase, Putative (rxn31366_c), EC 2.2.1.1
   D-fructose-6-phosphate + Glyceraldehyde3-phosphate <-> D-Xylulose5-phosphate + D-Erythrose4-phosphate  (cytosol)
   Genes: apv:Apar_0129 or ssa:SSA_2075
2. Sedoheptulose 1,7-Bisphosphate D-Glyceraldehyde-3-Phosphate-Lyase (rxn31868_c), EC 4.1.2.-, 4.1.2.13
   Glycerone-phosphate + D-Erythrose4-phosphate <-> Sedoheptulose 1,7-bisphosphate  (cytosol)
   Genes: stv:V470_06985

Butanoate metabolism
1. (S)-2-Hydroxy-2-Methyl-3-Oxobutanoate Carboxy-Lyase (rxn15383_c), EC 4.1.1.5
   (2S)-2-hydroxy-2-methyl-3-oxobutanoate + H+ -> (-)-acetoin + CO2  (cytosol)
   Genes: soi:I872_02415
2. butanal dehydrogenase (rxn34627_c), EC 1.2.1.10, 1.2.1.57, 1.2.1.87
   Butanal + NAD + CoA <-> Butyryl-CoA + NADH + H+  (cytosol)
   Genes: scg:SCI_0109

enterobacterial common antigen biosynthesis
1. Udp-N-Acetyl-D-Glucosamine:Undecaprenyl-Phosphate N-Acetyl-D-Glucosamine Phosphotransferase (rxn08040_c), EC 2.7.8.33
   UDP-N-acetylglucosamine + Undecaprenylphosphate <-> Undecaprenyl diphospho N-acetyl-glucosamine + UMP  (cytosol)
   Genes: ssa:SSA_1957

pyruvate fermentation to acetate and lactate I
1. Pyruvate Dehydrogenase (rxn30418_c), EC 1.2.1.-, 1.2.1.M10, 1.2.4.1
   NAD + CoA + Pyruvate <-> NADH + CO2 + Acetyl-CoA  (cytosol)
   Genes: ssa:SSA_1175 or soi:I872_04530 or soi:I872_04520 or soi:I872_04535

Steroid hormone biosynthesis
1. Estrone 3-sulfate sulfohydrolase (rxn02798_c), EC 3.1.6.1, 3.1.6.2
   Estrone 3-sulfate + H2O -> Estrone + Sulfate + H+  (cytosol)
   Genes: vir:X953_15095

Biosynthesis of unsaturated fatty acids
1. rxn07573 (rxn07573_c), EC 1.1.1.-
   3-Oxostearoyl-CoA + NADPH + H+ <-> 3-Hydroxystearoyl-CoA + NADP  (cytosol)
   Genes: sti:Sthe_0394 or soi:I872_08105 or soi:I872_08910

N-Glycan biosynthesis
1. GDPmannose:dolichyl-phosphate O-beta-D-mannosyltransferase (rxn05918_c), EC 2.4.1.83
   GDP-mannose + Dolichyl phosphate + H+ <-> Dolichyl phosphate D-mannose + GDP  (cytosol)
   Genes: mag:amb1082 or kbs:EPA93_22615 or fnu:FN1094

superpathway of cytosolic glycolysis (plants), pyruvate dehydrogenase and TCA cycle
1. 2-Oxoglutarate dehydrogenase complex (rxn17745_c), EC 1.2.1.M9, 1.2.4.2, 1.8.1.4
   NAD + CoA + 2-Oxoglutarate <-> Succinyl-CoA + NADH + CO2  (cytosol)
   Genes: soi:I872_04520

glycerol degradation V
1. Phosphoenolpyruvate:glycerone phosphotransferase (rxn00745_c), EC 2.7.1.121
   Glycerone + Phosphoenolpyruvate -> Pyruvate + Glycerone-phosphate  (cytosol)
   Genes: cai:Caci_1098 or ssa:SSA_0049 or ssa:SSA_0051 or ssa:SSA_0050

molybdenum cofactor biosynthesis
1. Adenylyl-Molybdopterin:Molybdate Molybdate Transferase (Amp-Forming) (rxn16583_c), EC 2.10.1.1
   Molybdate + 5'-O-{[({[(5aR,8R,9aR)-2-amino-4-oxo-6-sulfanyl-7-sulfido-3,5,5a,8,9a,10-hexahydro-4H-pyrano[3,2-g]pteridin-8-yl]methoxy}phosphinato)oxy]phosphinato}adenosine + H+ <-> Mo-molybdopterin + H2O + AMP  (cytosol)
   Genes: aai:AARI_04680 or iva:Isova_2221

Penicillin and cephalosporin biosynthesis
1. Cephalosporin-C acetylhdrolase (rxn02196_c), EC 3.1.1.41
   Cephalosporin C + H2O <-> Deacetylcephalosporin C + Acetate + H+  (cytosol)
   Genes: soi:I872_00285

Cyanoamino acid metabolism
1. (R)-Prunasin beta-D-glucohydrolase (rxn15343_c), EC 3.2.1.118
   H2O + (R)-Prunasin <-> Mandelonitrile + ALPHA-D-GLUCOSE  (cytosol)
   Genes: noa:BKM31_32915
2. amygdalin beta-glucosidase (rxn15387_c), EC 3.2.1.117
   (R)-Prunasin + ALPHA-D-GLUCOSE <-> (R)-Amygdalin + H2O  (cytosol)
   Genes: noa:BKM31_32915

Phenylpropanoid biosynthesis
1. Beta-D-Glucosyl-2-Coumarinate Glucohydrolase (rxn33569_c), EC 3.2.1.21
   beta-D-Glucosyl-2-coumarinate + H2O <-> 2-Coumarinate + beta-D-Glucose  (cytosol)
   Genes: noa:BKM31_32915
2. S-Adenosyl-L-Methionine:Caffeoyl-Coa 3-O-Methyltransferase (rxn33703_c), EC 2.1.1.104
   5-Hydroxyferuloyl-CoA + S-Adenosyl-L-methionine <-> Sinapoyl-CoA + S-Adenosyl-homocysteine + H+  (cytosol)
   Genes: sgn:SGRA_1551

Aminoacyl-tRNA biosynthesis
1. Glu-Trna(Gln):L-Glutamine Amido-Ligase(Adp-Forming) (rxn10534_c), EC 6.3.5.7
   Glu-tRNA(Gln) + H2O + ATP + L-Glutamine <-> Gln-tRNA(Gln) + ADP + Phosphate + L-Glutamate + H+  (cytosol)
   Genes: era:ERE_19120 or ert:EUR_22340 or ssa:SSA_0571 or ssa:SSA_0570 or ssa:SSA_0569
2. Asp-tRNA(Asn):L-glutamine amido-ligase (ADP-forming) (rxn11595_c), EC 6.3.5.6
   Asn-tRNA(Asn) + ADP + Phosphate + L-Glutamate + 2 H+ <-> Asp-tRNA(Asn) + H2O + ATP + L-Glutamine  (cytosol)
   Genes: era:ERE_19120 or ert:EUR_22340 or ssa:SSA_0571 or ssa:SSA_0570 or ssa:SSA_0569

Biotin metabolism
1. Biotin:CoA ligase (AMP-forming) (rxn00792_c), EC 6.2.1.11, 6.3.4.10, 6.3.4.11
   BIOT + ATP -> Biotinyl-5-AMP + PPi  (cytosol)
   Genes: soi:I872_04015 or wci:WS105_0555
2. Biotinyl-5'-AMP:apo-[carboxylase] ligase (AMP-forming) (rxn06864_c), EC 6.3.4.10, 6.3.4.11, 6.3.4.15
   Apo-[carboxylase] + Biotinyl-5-AMP <-> AMP + 2 H+ + Holo-[carboxylase]  (cytosol)
   Genes: soi:I872_04015 or wci:WS105_0555

Chloroalkane and chloroalkene degradation
1. cis-3-Chloro-2-propene-1-ol:NAD+ oxidoreductase (rxn14089_c), EC 1.1.1.1
   cis-3-Chloro-2-propene-1-ol + NAD <-> cis-3-Chloroallyl aldehyde + NADH + H+  (cytosol)
   Genes: scg:SCI_0109 or spei:EHW89_00425

Naphthalene degradation
1. Alcohol:Nad+ Oxidoreductase (rxn31891_c), EC 1.1.1.1
   (2-Naphthyl)methanol + NAD <-> 2-Naphthaldehyde + NADH + H+  (cytosol)
   Genes: scg:SCI_0109 or spei:EHW89_00425
2. 1-Hydroxymethylnaphthalene:Nad+ Oxidoreductase (rxn04726_c), EC 1.1.1.1
   1-Naphthalenemethanol + NAD <-> 1-Naphthaldehyde + NADH + H+  (cytosol)
   Genes: scg:SCI_0109 or spei:EHW89_00425

Fatty Acid Degradation
1. primary_alcohol:NAD+ oxidoreductase (rxn05871_c), EC 1.1.1.1, 1.1.1.71
   1-Alcohol + NAD <-> RCHO + NADH + H+  (cytosol)
   Genes: scg:SCI_0109 or spei:EHW89_00425
2. Probable Enoyl-Coa Hydratase/Isomerase (rxn34630_c), EC 4.2.1.-, 4.2.1.17, 4.2.1.55
   Crotonyl-CoA + H2O <-> (S)-3-Hydroxybutyryl-CoA  (cytosol)
   Genes: dex:HWD60_13890

Tyrosine metabolism
1. 3,4-Dihydroxyphenylglycolaldehyde Reductase (rxn38318_c), EC 1.1.1.1
   3,4-Dihydroxymandelaldehyde + NADH + H+ <-> 3,4-Dihydroxyphenylethyleneglycol + NAD  (cytosol)
   Genes: scg:SCI_0109 or spei:EHW89_00425
2. 4-Hydroxyphenylpyruvate:oxygen oxidoreductase (decarboxylating) (rxn00033_c), EC 1.2.3.13
   2 p-hydroxyphenylpyruvate + O2 -> 2 4-Hydroxyphenylacetate + 2 CO2  (cytosol)

Taurine and hypotaurine metabolism
1. Acetyl-Coa:Phosphate Acetyltransferase (rxn34298_c), EC 2.3.1.8
   Phosphate + Acetyl-CoA <-> CoA + Acetylphosphate  (cytosol)
   Genes: ssa:SSA_1207 or arth:C3B78_15940
2. Acetate Kinase (Ec:2.7.2.1) (rxn34299_c), EC 2.7.2.15
   ATP + Acetate <-> ADP + Acetylphosphate  (cytosol)
   Genes: sgo:SGO_1916 or achr:C2U31_11105

beta-Alanine metabolism
1. 3-Hydroxypropionyl-CoA hydro-lyase (rxn32064_c), EC 4.2.1.116, 4.2.1.17
   3-Hydroxypropanoyl-CoA <-> Acrylyl-CoA + H2O  (cytosol)
   Genes: dex:HWD60_13890

unsaturated, even numbered fatty acid beta-oxidation
1. Atech2 (rxn32636_c), EC 4.2.1.119, 4.2.1.17, 4.2.1.55
   3-Hydroxybutanoyl-CoA <-> H2O + Crotonyl-CoA  (cytosol)
   Genes: dex:HWD60_13890

Arachidonic acid metabolism
1. Glutathione: 15-HPETE oxidoreductase (rxn04841_c), EC 1.11.1.9
   15(S)-HPETE + 2 GSH -> Oxidized glutathione + 15(S)-HETE + H2O  (cytosol)
   Genes: hnv:DDQ68_09285
2. Glutathione: 5-HPETE oxidoreductase (rxn04840_c), EC 1.11.1.9
   5(S)-HPETE + 2 GSH -> 5-HETE + H2O + Oxidized glutathione  (cytosol)
   Genes: hnv:DDQ68_09285

Limonene and pinene degradation
1. 4-isopropenyl-7-methyloxepan-2-one lactonohydrolase (rxn14136_c), EC 3.1.1.83
   (4S,7R)-4-Isopropenyl-7-methyl-2-oxo-oxepanone + H2O -> (3S)-6-Hydroxy-3-isopropenyl-heptanoate + H+  (cytosol)
   Genes: lmoi:VV02_08280

Caprolactam degradation
1. epsilon-Caprolactone lactonohydrolase (rxn02663_c), EC 3.1.1.-, 3.1.1.17
   2-Oxepanone + H2O -> 6-Hydroxyhexanoate + H+  (cytosol)
   Genes: lmoi:VV02_08280

Glycosphingolipid biosynthesis - ganglio series
1. N-Acetyl-D-galactosaminyl-(N-acetylneuraminyl)-D-galactosyl-D- glucosylceramide N-acetylhexosaminohydrolase (rxn15478_c), EC 3.2.1.52
   GM2 + H2O <-> GM3 + N-Acetyl-beta-D-galactosamine  (cytosol)
   Genes: aswu:HUW51_05890 or sor:SOR_0054

Lipoic acid metabolism
1. ATP:lipoate adenylyltransferase (rxn15699_c), EC 2.7.7.63
   (R)-Lipoic acid + ATP -> PPi + Lipoyl-AMP  (cytosol)
   Genes: soi:I872_04515
2. rxn07585 (rxn07585_c), EC 2.7.7.63
   Lipoyl-AMP + Apoprotein <-> Protein N6-(lipoyl)lysine + AMP + 2 H+  (cytosol)
   Genes: soi:I872_04515

trehalose degradation I (low osmolarity)
1. R06113 (rxn15074_c), EC 3.2.1.122, 3.2.1.93
   H2O + Trehalose 6-phosphate <-> beta-D-Glucose + beta-D-Glucose 6-phosphate  (cytosol)
   Genes: ssa:SSA_1751

S-methyl-5'-thioadenosine degradation III
1. S-Methyl-5'-Thioadenosine Amidohydrolase (rxn16503_c), EC 3.5.4.31
   H2O + H+ + 5-Methylthioadenosine <-> 5'-Deoxy-5'-methylthioinosine + NH3  (cytosol)
   Genes: soi:I872_05565

superpathway of seleno-compound metabolism
1. O3-Acetyl-L-serine acetate-lyase (adding hydrogen sulfide) (rxn35480_c), EC 2.5.1.47
   O-Acetyl-L-serine + Selenide <-> Selenocysteine + Acetate  (cytosol)
   Genes: soi:I872_06065

Biosynthesis of ansamycins
1. 1-deoxy-1-imino-D-erythrose 4-phosphate synthase (rxn38499_c), EC 2.2.1.1
   Aminofructose 6-phosphate + ribose-5-phosphate <-> Iminoerythrose 4-phosphate + Sedoheptulose7-phosphate  (cytosol)
   Genes: apv:Apar_0129 or ssa:SSA_2075

Lysine degradation
1. 2,5-Diaminohexanoate:NAD+ oxidoreductase (deaminating) (rxn03204_c), EC 1.4.1.12
   2,5-Diaminohexanoate + H2O + NAD <-> 2-Amino-5-oxohexanoate + NADH + NH3 + H+  (cytosol)
   Genes: ssa:SSA_2021
2. 2,5-Diaminohexanoate:NADP+ oxidoreductase (deaminating) (rxn03205_c), EC 1.4.1.12
   H2O + NADP + 2,5-Diaminohexanoate <-> NADPH + NH3 + H+ + 2-Amino-5-oxohexanoate  (cytosol)
   Genes: ssa:SSA_2021

D-Arginine and D-ornithine metabolism
1. D-Threo-2,4-Diaminopentanoate:Nadp+ Oxidoreductase(Deaminating) (rxn02931_c), EC 1.4.1.12
   2,4-Diaminopentanoate + H2O + NADP <-> 2-Amino-4-oxopentanoate + NADPH + NH3 + H+  (cytosol)
   Genes: ssa:SSA_2021
2. D-threo-2,4-diaminopentanoate:NAD+ oxidoreductase (deaminating) (rxn02930_c), EC 1.4.1.12
   H2O + NAD + 2,4-Diaminopentanoate <-> NADH + NH3 + H+ + 2-Amino-4-oxopentanoate  (cytosol)
   Genes: ssa:SSA_2021

Drug metabolism - cytochrome P450
1. 4-Glutathionyl Cyclophosphamide Hydrolase (rxn11808_c), EC 2.5.1.18
   Aldophosphamide + GSH <-> 4-Glutathionyl cyclophosphamide + H2O  (cytosol)
   Genes: sas:SAS0873

Retinol metabolism
1. Retinol Dehydrogenase (rxn32074_c), EC 1.1.1.1, 1.1.1.105
   Retinol + NAD <-> Retinal + NADH + H+  (cytosol)
   Genes: rxy:Rxyl_2457

Pentose and glucuronate interconversions
1. GALU (rxn38117_c), EC 2.7.7.9
   UTP + Glucose-1-phosphate <-> PPi + UDP-glucose  (cytosol)
   Genes: soi:I872_09555

Phosphonate and phosphinate metabolism
1. acetyl-CoA:demethylphosphinothricin N-acetyltransferase (rxn14043_c), EC 2.3.1.-, 2.3.1.183
   Demethylphosphinothricin + Acetyl-CoA <-> N-Adpt + CoA + H+  (cytosol)
   Genes: stp:Strop_0082

4-aminophenol degradation
1. benzene-1,4-diol synthase (rxn42899_c), EC 3.5.4.-
   p-Aminophenol + H2O + H+ <-> NH3 + Quinol  (cytosol)

rubber biosynthesis
1. Farnesyl Diphosphate:Isopentenyl Diphosphate Farnesyl Cistransferase (rxn03843_c), EC 2.5.1.-
   Isopentenyldiphosphate + Farnesyldiphosphate -> trans,trans,cis-Geranylgeranyl diphosphate + PPi + H+  (cytosol)

L-lysine biosynthesis I
1. L-Aspartate-4-Semialdehyde Hydro-Lyase (Adding Pyruvate And Cyclizing) (rxn01644_c), EC 4.2.1.52
   Pyruvate + L-Aspartate4-semialdehyde -> Dihydrodipicolinate + 2 H2O + H+  (cytosol)

Bisphenol degradation
1. aryl-ester hydrolase (rxn04702_c), EC 3.1.1.-, 3.1.1.2
   4-Hydroxyphenylacetate + H2O <-> Acetate + Quinol  (cytosol)

iron reduction and absorption
1. RXN-9458.ce (rxn25583_c)
   2 Fe2+ [extracellular] <-> 2 Fe2+ [cytosol]

assimilatory sulfate reduction II
1. SULFITE-REDUCTASE-FERREDOXIN-RXN (rxn27266_c), EC 1.8.7.1
   6 Oxidized-ferredoxins + 3 H2O + H2S <-> 6 Reduced-ferredoxins + 6 H+ + Sulfite  (cytosol)

capsaicin biosynthesis
1. rxn41088_c
   Isobutyryl-CoA + 9 NADPH + 8 H+ + 2 Malonyl-acyl-carrierprotein- <-> (E)-8-methyl-6-nonenoate + 5 H2O + 9 NADP + CoA + 2 ACP  (cytosol)
2. RXN-8926 (rxn25238_c)
   3 H2O + H+ + Isobutyryl-CoA + 2 Malonyl-acyl-carrierprotein- <-> 4 O2 + CoA + 2 ACP + (E)-8-methyl-6-nonenoate  (cytosol)

L-methionine biosynthesis IV (archaea)
1. rxn41427_c, EC 2.8.1.m
   3 H+ + H2S + L-Aspartate4-semialdehyde + 2 Reduced-ferredoxins <-> H2O + Homocysteine + 2 Oxidized-ferredoxins  (cytosol)

nitrate reduction I (denitrification)
1. Trans-Rxn0-239.Cp (rxn09004_c)
   Nitrite [extracellular] + Nitrate [extracellular] <-> Nitrate [cytosol] + Nitrite [cytosol]

poly(ribitol phosphate) wall teichoic acid biosynthesis I (B. subtilis)
1. Udp-N-Acetyl-D-Mannosamine:N-Acetyl-Beta-D-Glucosaminyldiphosphoundecaprenol Beta-1,4-N-Acetylmannosaminyltransferase (rxn03852_c), EC 2.4.1.187
   Undecaprenyl diphospho N-acetyl-glucosamine + UDP-N-acetyl-D-mannosamine <-> N-Acetyl-beta-D-mannosaminyl-1,4-N-acetyl-D- glucosaminyldiphosphoundecaprenol + UDP  (cytosol)

nitrate reduction V (assimilatory)
1. Nitrite reductase (NAD(P)H) (rxn26394_c), EC 1.7.1.4
   4 H+ + Nitrite + 3 NADH-P-OR-NOP <-> 2 H2O + NH3 + 3 NAD(P)+  (cytosol)

pyoverdine I biosynthesis
1. RXN-11126 (rxn21417_c)
   2 N5-formyl-N5-hydroxy-L-ornithine + L-Glutamate + L-Lysine + L-Arginine + 2 L-Serine + L-Tyrosine + 2 L-Threonine + L-2,4-Diaminobutyrate <-> ferribactin + 12 H2O  (cytosol)
2. rxn42091_c
   11 ATP + L-Glutamate + L-Lysine + L-Arginine + 2 L-Serine + L-Tyrosine + 2 L-Threonine + L-2,4-Diaminobutyrate + 2 N5-formyl-N5-hydroxy-L-ornithine <-> H2O + 11 PPi + 11 AMP + 22 H+ + ferribactin  (cytosol)

nitrite-dependent anaerobic methane oxidation
1. R09996 (rxn16842_c)
   2 NO <-> N2 + O2  (cytosol)